Isopentenyl diphosphate biosynthesis via DXP pathway in Sphingopyxis flava

Class: Isoprenoid biosynthesis. Proteins placed by automatic annotation (unreviewed entries).

Sub-pathway: isopentenyl diphosphate from 1-deoxy-D-xylulose 5-phosphate
Step 1 of 6: 1-deoxy-D-xylulose-5-phosphate reductoisomerase (EC 1.1.1.267). Genes: dxr (SAMN06295937_102227, A0A1T5EIL5)
  2-C-methyl-D-erythritol 4-phosphate + NADP(+) = 1-deoxy-D-xylulose 5-phosphate + NADPH + H(+) [RHEA:13717]
Step 3 of 6: 4-(cytidine 5'-diphospho)-2-C-methyl-D-erythritol kinase (EC 2.7.1.148). Genes: ispE (SAMN06295937_100982, A0A1T5CA08)
  4-CDP-2-C-methyl-D-erythritol + ATP = 4-CDP-2-C-methyl-D-erythritol 2-phosphate + ADP + H(+) [RHEA:18437]
Step 4 of 6: 2-C-methyl-D-erythritol 2,4-cyclodiphosphate synthase (EC 4.6.1.12); 2-C-methyl-D-erythritol 4-phosphate cytidylyltransferase (EC 2.7.7.60). Genes: ispDF (SAMN06295937_100921, A0A1T5C8Q5)
  4-CDP-2-C-methyl-D-erythritol 2-phosphate = 2-C-methyl-D-erythritol 2,4-cyclic diphosphate + CMP [RHEA:23864]
  2-C-methyl-D-erythritol 4-phosphate + CTP + H(+) = 4-CDP-2-C-methyl-D-erythritol + diphosphate [RHEA:13429]
Step 5 of 6: (E)-4-hydroxy-3-methylbut-2-enyl-diphosphate synthase (flavodoxin) (EC 1.17.7.3). Genes: ispG (SAMN06295937_1002204, A0A1T5A4F7)
  (2E)-4-hydroxy-3-methylbut-2-enyl diphosphate + oxidized [flavodoxin] + H2O + 2 H(+) = 2-C-methyl-D-erythritol 2,4-cyclic diphosphate + reduced [flavodoxin] [RHEA:43604]
Step 6 of 6: 4-hydroxy-3-methylbut-2-enyl diphosphate reductase (EC 1.17.7.4). Genes: ispH (SAMN06295937_1006158, A0A1T5BFR9)
  isopentenyl diphosphate + 2 oxidized [2Fe-2S]-[ferredoxin] + H2O = (2E)-4-hydroxy-3-methylbut-2-enyl diphosphate + 2 reduced [2Fe-2S]-[ferredoxin] + 2 H(+) [RHEA:24488]
  dimethylallyl diphosphate + 2 oxidized [2Fe-2S]-[ferredoxin] + H2O = (2E)-4-hydroxy-3-methylbut-2-enyl diphosphate + 2 reduced [2Fe-2S]-[ferredoxin] + 2 H(+) [RHEA:24825]
